A KEGG organism pathway
Organism: Amycolatopsis keratiniphila (Prokaryotes > Bacteria > Actinomycetota > Amycolatopsis)
Derived from the reference map by orthology, which does not show that the pathway is active here.

Reactions:
  cis-4-Hydroxy-D-proline => 1-Pyrroline-4-hydroxy-2-carboxylate. cis-4-Hydroxy-D-proline + Acceptor <=> 1-Pyrroline-4-hydroxy-2-carboxylate + Reduced acceptor (R11428, EC 1.5.99.-). Catalysed by D-hydroxyproline dehydrogenase subunit alpha: AORI_3619.
  1-Pyrroline-4-hydroxy-2-carboxylate => 2,5-Dioxopentanoate. 1-Pyrroline-4-hydroxy-2-carboxylate + H2O <=> 2,5-Dioxopentanoate + Ammonia (R02280, EC 3.5.4.22). Catalysed by 1-pyrroline-4-hydroxy-2-carboxylate deaminase: dapA (AORI_3620).
  cis-4-Hydroxy-D-proline => 1-Pyrroline-4-hydroxy-2-carboxylate. cis-4-Hydroxy-D-proline + Oxygen <=> 1-Pyrroline-4-hydroxy-2-carboxylate + Hydrogen peroxide (R04221, EC 1.4.3.3). Catalysed by D-amino-acid oxidase: AORI_2663.
  D-Arginine => D-Ornithine. D-Arginine + H2O <=> D-Ornithine + Urea (R02458, EC 3.5.3.10). Catalysed by guanidinobutyrase / D-arginase: speB (AORI_2609).
  D-Ornithine => 5-Amino-2-oxopentanoic acid. D-Ornithine + H2O + Oxygen <=> 5-Amino-2-oxopentanoic acid + Ammonia + Hydrogen peroxide (R02457, EC 1.4.3.3). Catalysed by D-amino-acid oxidase: AORI_2663.
  D-Arginine => 5-Guanidino-2-oxopentanoate. D-Arginine + H2O + Oxygen <=> 5-Guanidino-2-oxopentanoate + Ammonia + Hydrogen peroxide (R02923, EC 1.4.3.3). Catalysed by D-amino-acid oxidase: AORI_2663.
  L-Arginine <=> D-Arginine (R00567, EC 5.1.1.10). Catalysed by amino-acid racemase: AORI_6491.
  L-Alanine <=> D-Alanine (R00401, EC 5.1.1.1). Catalysed by alanine racemase: alr (AORI_0725).
  D-Alanine => D-Alanyl-D-alanine. ATP + 2 D-Alanine <=> ADP + Orthophosphate + D-Alanyl-D-alanine (R01150, EC 6.3.2.4). Catalysed by D-alanine-D-alanine ligase: ddl (AORI_8112).
  L-Glutamine <=> D-Glutamine (R00579, EC 5.1.1.10). Catalysed by amino-acid racemase: AORI_6491.
  D-Glutamine => D-Glutamate. D-Glutamine + H2O <=> D-Glutamate + Ammonia (R01579, EC 3.5.1.2). Catalysed by glutaminase: glsA (AORI_5196); phosphoribosylformylglycinamidine synthase subunit PurQ / glutaminase: purL (AORI_7792).
  D-Glutamate => UDP-N-acetylmuramoyl-L-alanyl-D-glutamate. ATP + UDP-N-acetylmuramoyl-L-alanine + D-Glutamate <=> ADP + Orthophosphate + UDP-N-acetylmuramoyl-L-alanyl-D-glutamate (R02783, EC 6.3.2.9). Catalysed by UDP-N-acetylmuramoylalanine--D-glutamate ligase: murD (AORI_2296).
  N-Acetyl-D-glutamate <=> N-Acetyl-L-glutamate (R13097, EC 5.1.1.25). Catalysed by L-Ala-D/L-Glu epimerase / N-acetyl-D-glutamate racemase: catB (AORI_4003).
  L-Glutamate <=> D-Glutamate (R00260, EC 5.1.1.3). Catalysed by glutamate racemase: murI (AORI_6488).
  L-Serine <=> D-Serine (R00589, EC 5.1.1.10). Catalysed by amino-acid racemase: AORI_6491.
  L-Ornithine <=> D-Ornithine (R00672, EC 5.1.1.10). Catalysed by amino-acid racemase: AORI_6491.
  D-Phenylalanine => Phenylpyruvate. D-Phenylalanine + H2O + Quinone <=> Phenylpyruvate + Ammonia + Hydroquinone (R01374, EC 1.4.5.1). Catalysed by D-amino-acid dehydrogenase: dadA (AORI_4014).
  L-Cysteine <=> D-Cysteine (R00903, EC 5.1.1.10). Catalysed by amino-acid racemase: AORI_6491.
  L-Proline <=> D-Proline (R01255, EC 5.1.1.4). Catalysed by proline racemase: AORI_3621.
  D-Proline => 1-Pyrroline-2-carboxylate. D-Proline + Oxygen <=> 1-Pyrroline-2-carboxylate + Hydrogen peroxide (R02894, EC 1.4.3.3). Catalysed by D-amino-acid oxidase: AORI_2663.
  LL-2,6-Diaminoheptanedioate <=> meso-2,6-Diaminoheptanedioate (R02735, EC 5.1.1.7). Catalysed by diaminopimelate epimerase: dapF (AORI_2354).
  meso-2,6-Diaminoheptanedioate => L-Lysine. meso-2,6-Diaminoheptanedioate <=> L-Lysine + CO2 (R00451, EC 4.1.1.20). Catalysed by diaminopimelate decarboxylase: lysA (AORI_6196), lysA (AORI_6587), lysA (AORI_7726).
  L-Lysine <=> D-Lysine (R00460, EC 5.1.1.10). Catalysed by amino-acid racemase: AORI_6491.

Compounds on the reference map, across all species:
Pyruvate; L-Glutamate; 2-Oxoglutarate; Oxaloacetate; Glycine; L-Alanine; L-Lysine; L-Aspartate; L-Arginine; L-Glutamine; L-Serine; L-Methionine; L-Ornithine; L-Phenylalanine; Acetaldehyde; L-Cysteine; D-Alanine; Putrescine; L-Histidine; L-Proline; Phenylpyruvate; L-Threonine; D-Glutamate; D-Aspartate; 5-Aminopentanoate; 2,5-Dioxopentanoate; D-Ornithine; N-Acetyl-L-glutamate; LL-2,6-Diaminoheptanedioate; meso-2,6-Diaminoheptanedioate; UDP-N-acetylmuramoyl-L-alanyl-D-glutamate; D-Lysine; D-Serine; D-Proline; D-Arginine; D-Cysteine; D-Glutamine; D-Threonine; D-Methionine; D-Alanyl-D-alanine; 5-Amino-2-oxopentanoic acid; Hydroxyproline; 4-Methylthio-2-oxobutanoic acid; Bacitracin; Cadaverine; D-Lombricine; 5-Oxo-D-proline; D-Phenylalanine; N-Phospho-D-lombricine; 6-Amino-2-oxohexanoate; 2-Amino-4-oxopentanoic acid; cis-4-Hydroxy-D-proline; 1-Pyrroline-2-carboxylate; 5-Guanidino-2-oxopentanoate; 5-D-Glutamyl-D-glutamyl-peptide; (2R,4S)-2,4-Diaminopentanoate; O-D-Alanyl-poly(ribitol phosphate); 1-Pyrroline-4-hydroxy-2-carboxylate; D-Alanyl-alanyl-poly(glycerolphosphate); (2R,5S)-2,5-Diaminohexanoate; N-Acetyl-D-phenylalanine; 2-Amino-5-oxohexanoate; Linatine; 2-Oxo-4-hydroxy-5-aminovalerate; Pyrrole-2-carboxylate; D-Histidine; Staphylopine; (2S)-2-Amino-4-{[(1R)-1-carboxy-2-(1H-imidazol-4-yl)ethyl]amino}butanoate; N-Acetyl-D-glutamate

The pathway described above: D-Amino acid metabolism - Amycolatopsis keratiniphila
KEGG pathway aoi00470
Class: Metabolism > Metabolism of other amino acids

Related pathways:
  Glycolysis / Gluconeogenesis; Citrate cycle (TCA cycle); Alanine, aspartate and glutamate metabolism; Glycine, serine and threonine metabolism; Cysteine and methionine metabolism; Lysine biosynthesis; Lysine degradation; Arginine and proline metabolism; Histidine metabolism; Phenylalanine metabolism; Peptidoglycan biosynthesis; Pyruvate metabolism
